Thiamine diphosphate biosynthesis in Microbulbifer donghaiensis

Class: Cofactor biosynthesis. Proteins placed by automatic annotation (unreviewed entries).

Sub-pathway: thiamine phosphate from 4-amino-2-methyl-5-diphosphomethylpyrimidine and 4-methyl-5-(2-phosphoethyl)-thiazole
Step 1 of 1: thiamine phosphate synthase (EC 2.5.1.3). Genes: SAMN04487965_3298 (A0A1M5H4J0)
  4-methyl-5-(2-phosphooxyethyl)-thiazole + 4-amino-2-methyl-5-(diphosphooxymethyl)pyrimidine + H(+) = thiamine phosphate + diphosphate [RHEA:22328]
  2-(2-carboxy-4-methylthiazol-5-yl)ethyl phosphate + 4-amino-2-methyl-5-(diphosphooxymethyl)pyrimidine + 2 H(+) = thiamine phosphate + CO2 + diphosphate [RHEA:47848]
  2-[(2R,5Z)-2-carboxy-4-methylthiazol-5(2H)-ylidene]ethyl phosphate + 4-amino-2-methyl-5-(diphosphooxymethyl)pyrimidine + 2 H(+) = thiamine phosphate + CO2 + diphosphate [RHEA:47844]

Sub-pathway: thiamine diphosphate from thiamine phosphate
Step 1 of 1: thiamine-phosphate kinase (EC 2.7.4.16). Genes: thiL (SAMN04487965_1520, A0A1M4ZDZ5)
  thiamine phosphate + ATP = thiamine diphosphate + ADP [RHEA:15913]

Not placed at a step:
Member: tRNA uracil 4-sulfurtransferase (EC 2.8.1.4). Genes: thiI (SAMN04487965_1753, A0A1M5A5R4)
  [ThiI sulfur-carrier protein]-S-sulfanyl-L-cysteine + a uridine in tRNA + 2 reduced [2Fe-2S]-[ferredoxin] + ATP + H(+) = [ThiI sulfur-carrier protein]-L-cysteine + a 4-thiouridine in tRNA + 2 oxidized [2Fe-2S]-[ferredoxin] + AMP + diphosphate [RHEA:24176]
  [ThiS sulfur-carrier protein]-C-terminal Gly-Gly-AMP + S-sulfanyl-L-cysteinyl-[cysteine desulfurase] + AH2 = [ThiS sulfur-carrier protein]-C-terminal-Gly-aminoethanethioate + L-cysteinyl-[cysteine desulfurase] + A + AMP + 2 H(+) [RHEA:43340]
Member: phosphomethylpyrimidine synthase (EC 4.1.99.17). Genes: thiC (SAMN04487965_3294, A0A1M5H4J5)
  5-amino-1-(5-phospho-beta-D-ribosyl)imidazole + S-adenosyl-L-methionine = 4-amino-2-methyl-5-(phosphooxymethyl)pyrimidine + CO + 5'-deoxyadenosine + formate + L-methionine + 3 H(+) [RHEA:24840]
Member: thiazole synthase (EC 2.8.1.10). Genes: thiG (SAMN04487965_3297, A0A1M5H3Z2)
  [ThiS sulfur-carrier protein]-C-terminal-Gly-aminoethanethioate + 2-iminoacetate + 1-deoxy-D-xylulose 5-phosphate = [ThiS sulfur-carrier protein]-C-terminal Gly-Gly + 2-[(2R,5Z)-2-carboxy-4-methylthiazol-5(2H)-ylidene]ethyl phosphate + 2 H2O + H(+) [RHEA:26297]
Other members. Genes: SAMN04487965_2448 (A0A1M5DNZ9), SAMN04487965_3295 (A0A1M5H472)
